Putrescine biosynthesis II

Organism: Ficus carica
Source: Plant Reactome R-FCR-1119304; GO: obsolete putrescine biosynthetic process from arginine (GO:0033388)

Inferred computationally, by protein orthology, from the curated rice pathway; names of forms and residue numbers follow that pathway's proteins.

Part of: Amine and polyamine biosynthesis

Steps in order:

Reaction 1: Arginine decarboxylase
L-Arg -> CO2 + AGM
Location: cytosol
Enzyme or catalyst: FCD_00018985, arginine decarboxylase activity (EC 4.1.1.19)
Where:
  L-Arg = L-argininium(1+)
  AGM = agmatinium(2+)
Next: step 2

Reaction 2: Agmatine deiminase
AGM + H2O -> NH3 + N-Carbamoylputrescine
Location: cytosol
Enzyme or catalyst: FCD_00028963, agmatine deiminase activity (EC 3.5.3.12)
Next: step 3

Reaction 3: N-carbamoylputrescine amidase
N-Carbamoylputrescine + H2O -> Putrescine + CO2 + NH3
Location: cytosol
Enzyme or catalyst: FCD_00022191, N-carbamoylputrescine amidase activity (EC 3.5.1.53)
Where:
  Putrescine = 1,4-butanediammonium
Leads on, in another pathway, to: Spermidine synthase (in Spermidine biosynthesis)

Members (3): FCD_00018985, FCD_00022191, FCD_00028963